# Carbohydrate metabolism > nucleotide sugar biosynthesis

Organism: Helianthus annuus
Source: MapMan bin assignment (PLAZA 5.0)

Carbohydrate metabolism > nucleotide sugar biosynthesis > GDP-D-mannose biosynthesis (8):
- HanXRQChr10g0312651
- HanXRQChr09g0265791
- HanXRQChr07g0201721
- HanXRQChr04g0100201
- HanXRQChr15g0496461
- HanXRQChr09g0247091
- HanXRQChr09g0271691
- HanXRQChr05g0134071

Carbohydrate metabolism > nucleotide sugar biosynthesis > GDP-L-fucose biosynthesis (4):
HanXRQChr04g0120411, HanXRQChr06g0170251, HanXRQChr11g0325961, HanXRQChr15g0468821

Carbohydrate metabolism > nucleotide sugar biosynthesis > UDP-D-glucuronic acid biosynthesis (16):
HanXRQChr02g0042541, HanXRQChr02g0055521, HanXRQChr04g0103811, HanXRQChr04g0111091, HanXRQChr04g0111101, HanXRQChr05g0135871, HanXRQChr06g0172121, HanXRQChr13g0418101, HanXRQChr13g0418111, HanXRQChr13g0419041, HanXRQChr14g0448771, HanXRQChr14g0452241, HanXRQChr15g0473051, HanXRQChr17g0548641, HanXRQChr17g0548651, HanXRQChr17g0551811

Carbohydrate metabolism > nucleotide sugar biosynthesis > UDP-D-galacturonic acid biosynthesis (32):
- HanXRQChr00c0003g0570991
- HanXRQChr00c0153g0572071
- HanXRQChr02g0031951
- HanXRQChr02g0046311
- HanXRQChr02g0058491
- HanXRQChr03g0066181
- HanXRQChr03g0067401
- HanXRQChr04g0122741
- HanXRQChr05g0132031
- HanXRQChr05g0139271
- HanXRQChr06g0184471
- HanXRQChr07g0186671
- HanXRQChr13g0391481
- HanXRQChr13g0391511
- HanXRQChr13g0391521
- HanXRQChr13g0391591
- HanXRQChr13g0423861
- HanXRQChr13g0423961
- HanXRQChr13g0424011
- HanXRQChr13g0424041
- HanXRQChr13g0424991
- HanXRQChr13g0425091
- HanXRQChr13g0425291
- HanXRQChr13g0425311
- HanXRQChr13g0425351
- HanXRQChr13g0425401
- HanXRQChr14g0435711
- HanXRQChr15g0468581
- HanXRQChr15g0487551
- HanXRQChr16g0520011
- HanXRQChr16g0532541
- HanXRQChr17g0549201

Carbohydrate metabolism > nucleotide sugar biosynthesis > UDP-D-xylose biosynthesis (14):
HanXRQChr13g0399181, HanXRQChr11g0346741, HanXRQChr02g0044511, HanXRQChr14g0453851, HanXRQChr12g0382701, HanXRQChr05g0132651, HanXRQChr13g0396881, HanXRQChr14g0453831, HanXRQChr02g0055111, HanXRQChr17g0538771, HanXRQChr08g0220511, HanXRQChr11g0349471, HanXRQChr06g0163791, HanXRQChr01g0017991

Carbohydrate metabolism > nucleotide sugar biosynthesis > nucleotide rhamnose biosynthesis (10):
HanXRQChr13g0389751, HanXRQChr05g0158901, HanXRQChr02g0048671, HanXRQChr16g0507431, HanXRQChr15g0495381, HanXRQChr01g0020021, HanXRQChr03g0085861, HanXRQChr05g0135611, HanXRQChr13g0416711, HanXRQChr03g0072801

Carbohydrate metabolism > nucleotide sugar biosynthesis > UDP-L-arabinose biosynthesis (19):
- HanXRQChr16g0498041
- HanXRQChr01g0005501
- HanXRQChr16g0525901
- HanXRQChr05g0156911
- HanXRQChr15g0489021
- HanXRQChr17g0564271
- HanXRQChr13g0408801
- HanXRQChr08g0227391
- HanXRQChr11g0333661
- HanXRQChr12g0384051
- HanXRQChr09g0273391
- HanXRQChr13g0408821
- HanXRQChr17g0538791
- HanXRQChr13g0392491
- HanXRQChr01g0004881
- HanXRQChr17g0539291
- HanXRQChr02g0051161
- HanXRQChr04g0119241
- HanXRQChr09g0264811

Carbohydrate metabolism > nucleotide sugar biosynthesis > UDP-D-glucose 4-epimerase (7):
HanXRQChr03g0083401 HanXRQChr06g0165501 HanXRQChr07g0190831 HanXRQChr10g0316991 HanXRQChr12g0355431 HanXRQChr13g0415371 HanXRQChr17g0534881

Carbohydrate metabolism > nucleotide sugar biosynthesis > UDP-N-acetylglucosamine biosynthesis (10):
- HanXRQChr14g0455871
- HanXRQChr14g0440241
- HanXRQChr07g0189921
- HanXRQChr14g0432981
- HanXRQChr15g0483481
- HanXRQChr04g0115031
- HanXRQChr01g0023901
- HanXRQChr03g0060731
- HanXRQChr06g0179741
- HanXRQChr15g0483471

Identifier: 3.13
Parent bin: Carbohydrate metabolism
Child terms with annotated genes: Carbohydrate metabolism > nucleotide sugar biosynthesis > GDP-D-mannose biosynthesis (8); Carbohydrate metabolism > nucleotide sugar biosynthesis > GDP-L-fucose biosynthesis (4); Carbohydrate metabolism > nucleotide sugar biosynthesis > UDP-D-glucuronic acid biosynthesis (16); Carbohydrate metabolism > nucleotide sugar biosynthesis > UDP-D-galacturonic acid biosynthesis (32); Carbohydrate metabolism > nucleotide sugar biosynthesis > UDP-D-xylose biosynthesis (14); Carbohydrate metabolism > nucleotide sugar biosynthesis > nucleotide rhamnose biosynthesis (10); Carbohydrate metabolism > nucleotide sugar biosynthesis > UDP-L-arabinose biosynthesis (19); Carbohydrate metabolism > nucleotide sugar biosynthesis > UDP-D-glucose 4-epimerase (7); Carbohydrate metabolism > nucleotide sugar biosynthesis > UDP-N-acetylglucosamine biosynthesis (10)
